UMP biosynthesis via salvage pathway in Bradyrhizobium valentinum

Class: Pyrimidine metabolism. Proteins placed by automatic annotation (unreviewed entries).

Sub-pathway: UMP from uracil
Step 1 of 1: uracil phosphoribosyltransferase (EC 2.4.2.9). Genes: upp (CP49_11205, A0A0R3KUC9)
  UMP + diphosphate = 5-phospho-alpha-D-ribose 1-diphosphate + uracil [RHEA:13017]
